A KEGG organism pathway
Organism: Acidaminococcus intestini (Prokaryotes > Bacteria > other Bacillota > Acidaminococcus)
Projected from a reference pathway through KEGG orthologs, so not all of it need apply to this organism.

Reactions
- 2-Carboxy-2,5-dihydro-5-oxofuran-2-acetate <=> 2-Oxo-2,3-dihydrofuran-5-acetate. 2-Carboxy-2,5-dihydro-5-oxofuran-2-acetate <=> 2-Oxo-2,3-dihydrofuran-5-acetate + CO2 (R03470, EC 4.1.1.44). Catalysed by 4-carboxymuconolactone decarboxylase: pcaC (Acin_1754), Acin_2428.
- (S)-3-Hydroxybutanoyl-CoA => Acetoacetyl-CoA. (S)-3-Hydroxybutanoyl-CoA + NADP+ <=> Acetoacetyl-CoA + NADPH + H+ (R01976, EC 1.1.1.157). Catalysed by 3-hydroxybutyryl-CoA dehydrogenase: paaH (Acin_0721), paaH (Acin_1270).
- Acetoacetyl-CoA => Acetyl-CoA. 2 Acetyl-CoA <=> CoA + Acetoacetyl-CoA (R00238, EC 2.3.1.9). Catalysed by acetyl-CoA C-acetyltransferase: Acin_0440, atoB (Acin_0719).
- Glutaconyl-1-CoA => Crotonoyl-CoA. Glutaconyl-1-CoA <=> Crotonoyl-CoA + CO2 (R03028, EC 7.2.4.5). Catalysed by glutaconyl-CoA decarboxylase subunit alpha: Acin_0318; carboxybiotin decarboxylase: oadB (Acin_0298); glutaconyl-CoA/methylmalonyl-CoA decarboxylase subunit gamma: mmdC (Acin_0297); glutaconyl-CoA/methylmalonyl-CoA decarboxylase subunit delta: Acin_0296.

The pathway described above: Benzoate degradation - Acidaminococcus intestini
KEGG pathway ain00362
Class: Metabolism > Xenobiotics biodegradation and metabolism
